1-deoxy-D-xylulose 5-phosphate biosynthesis in Thermanaerovibrio acidaminovorans DSM 6589

Class: Metabolic intermediate biosynthesis. Proteins placed by automatic annotation (unreviewed entries).

Sub-pathway: 1-deoxy-D-xylulose 5-phosphate from D-glyceraldehyde 3-phosphate and pyruvate
Step 1 of 1: 1-deoxy-D-xylulose-5-phosphate synthase (EC 2.2.1.7). Genes: dxs (Taci_0902, D1BA32)
  D-glyceraldehyde 3-phosphate + pyruvate + H(+) = 1-deoxy-D-xylulose 5-phosphate + CO2 [RHEA:12605]
